Type V secretion system in Verrucomicrobia bacterium IMCC26134

Genome GCA_000972765.1 (Verrucomicrobiota); 2 of 4 orthologous groups present.

- FhaC, Two-partner (type Vb) secretion system  protein, HlyB/FhaC/ShlB/HecB family (COG2831): IMCC26134_02695 (AKC81955.1, 511 aa), IMCC26134_09900 (AKC83011.1, 508 aa)
- Hia, Type Vc autotransporter adhesin, Ata/Hia family (COG5295): IMCC26134_09680 (AKC82979.1, 1567 aa), IMCC26134_12070 (AKC83330.1, 2571 aa)
Not found in this genome: TamB (COG2911), EstA (COG5571)
